L-serine biosynthesis in Salmonella bongori serovar 66:z41:- str. SA19983605

Class: Amino-acid biosynthesis. Proteins placed by automatic annotation (unreviewed entries).

Sub-pathway: L-serine from 3-phospho-D-glycerate
Step 1 of 3: phosphoglycerate dehydrogenase (EC 1.1.1.95); 2-oxoglutarate reductase (EC 1.1.1.399). Genes: LFZ56_04145 (A0A248K6X3)
  (2R)-3-phosphoglycerate + NAD(+) = 3-phosphooxypyruvate + NADH + H(+) [RHEA:12641]
  (R)-2-hydroxyglutarate + NAD(+) = 2-oxoglutarate + NADH + H(+) [RHEA:49612]
Step 2 of 3: phosphoserine transaminase (EC 2.6.1.52). Genes: serC (LFZ56_13945, A0A248KAF6)
  O-phospho-L-serine + 2-oxoglutarate = 3-phosphooxypyruvate + L-glutamate [RHEA:14329]
  4-(phosphooxy)-L-threonine + 2-oxoglutarate = (R)-3-hydroxy-2-oxo-4-phosphooxybutanoate + L-glutamate [RHEA:16573]
Step 3 of 3: phosphoserine phosphatase (EC 3.1.3.3). Genes: serB (LFZ56_07645, A0A248K7U9), serB (LFZ56_18540, A0A248KDE7)
  O-phospho-L-serine + H2O = L-serine + phosphate [RHEA:21208]
  O-phospho-D-serine + H2O = D-serine + phosphate [RHEA:24873]
